Quorum sensing - Corynebacterium flavescens
KEGG pathway cfc02024
Organism: Corynebacterium flavescens (Prokaryotes > Bacteria > Actinomycetota > Corynebacterium)
Genes are placed on KEGG's reference pathway by orthology. The organism may not use every step.
Class: Cellular Processes > Cellular community - prokaryotes

Quorum sensing (QS) is a regulatory system that allows bacteria to share information about cell density and adjust gene expression accordingly. All QS bacteria produce and release chemical signal molecules called autoinducers (AIs) that increase in concentration as a function of cell density. The most commonly studied AIs belong to one of the following three categories: acylated homoserine lactones, also referred to as AI-1, used by Gram-negative bacteria; peptide signals, used by Gram-positive bacteria; and AI-2, used by both Gram-negative and Gram-positive bacteria. QS can be divided into at least 4 steps: production of AIs by the bacterial cell; release of AIs, either actively or passively, into the surrounding environment; recognition of AIs by specific receptors; and leading to changes in gene regulation once they exceed a threshold concentration. The processes controlled by QS include virulence, competence, conjugation, antibiotic production, motility, sporulation, and biofilm formation.

Interactions and regulation (reference wiring, genes placed by orthology):
* CFLV_01690 [luxS] is linked to R-THMF (relation type not given).

Genes:
* CFLV_01690: S-ribosylhomocysteine lyase [K07173; EC 4.4.1.21]
* CFLV_12725: anthranilate synthase [K01657; EC 4.1.3.27]
* CFLV_12730: anthranilate synthase component II [K01658; EC 4.1.3.27]
* CFLV_08345: phospho-2-dehydro-3-deoxyheptonate aldolase [K01626; EC 2.5.1.54]
* CFLV_01705: long-chain fatty acid--CoA ligase [K01897; EC 6.2.1.3]
* CFLV_01710: long-chain fatty acid--CoA ligase [K01897; EC 6.2.1.3]
* CFLV_08990: long-chain fatty acid--CoA ligase [K01897; EC 6.2.1.3]
* CFLV_01395: Crp/Fnr family transcriptional regulator [K10914]
* CFLV_06695: 5-amino-6-(5-phosphoribosylamino)uracil reductase [K11752; EC 3.5.4.26, 1.1.1.193]
* CFLV_05190: ABC transporter substrate-binding protein [K15580]
* CFLV_01440: ABC transporter substrate-binding protein [K15580]
* CFLV_01435: ABC transporter permease [K15581]
* CFLV_01430: peptide ABC transporter permease [K15582]
* CFLV_01425: ABC transporter ATP-binding protein [K10823]
* CFLV_09045: peptide ABC transporter substrate-binding protein [K02035]
* CFLV_09800: ABC transporter substrate-binding protein [K02035]
* CFLV_06945: DNA-binding protein [K02035]
* CFLV_09050: ABC transporter permease [K02033]
* CFLV_09795: peptide ABC transporter permease [K02033]
* CFLV_09055: peptide ABC transporter permease [K02034]
* CFLV_09790: peptide ABC transporter permease [K02034]
* CFLV_09060: ABC transporter ATP-binding protein [K02031]
* CFLV_09785: ABC transporter ATP-binding protein [K02031]
* CFLV_12085: preprotein translocase [K03217]
* CFLV_12870: preprotein translocase subunit YidC [K03217]
* CFLV_01985: preprotein translocase subunit SecE [K03073]
* CFLV_06635: preprotein translocase subunit SecG [K03075]
* CFLV_02335: preprotein translocase subunit SecY [K03076]
* secA (CFLV_06160): preprotein translocase subunit SecA [K03070; EC 7.4.2.8]
* CFLV_03475: preprotein translocase subunit SecA [K03070; EC 7.4.2.8]
* CFLV_07890: cell division protein FtsY [K03110]
* CFLV_07840: signal recognition particle [K03106; EC 3.6.5.4]
* CFLV_00670: bacitracin ABC transporter ATP-binding protein [K20490]
* CFLV_00665: hypothetical protein [K20491]
